DNA damage response > homologous recombination repair (HR) > ssDNA endonuclease (COM1/SAE2)
Selaginella moellendorffii, MapMan bin assignment (PLAZA 5.0)

Identifier: 14.3.7
Parent bin: DNA damage response > homologous recombination repair (HR)

Genes assigned to this bin (2):
- SMO196G0201
- SMO351G0024
